Epigenetic regulation by WDR5-containing histone modifying complexes

Organism: Dictyostelium discoideum
Source: Reactome R-DDI-9917777

Inferred computationally, by protein orthology, from the curated human pathway; names of forms and residue numbers follow that pathway's proteins.

References, PMID: 27257261, 29385767, 24368734, 18840606, 24081332, 23470558, 17500065, 23508102, 25998713, 19703992, 22158900, 19556245, 34440566, 31128216

Parent pathway: Epigenetic regulation of gene expression
Sub-pathways:
- Formation of WDR5-containing histone-modifying complexes

Members (sub-pathways included) (4): DDB_G0271754, rbbE, set1, wdr5